SULT2B1: predicted functional interactions
Reactome functional interaction network. Organism: Homo sapiens.

- SULT2B1 has a predicted functional interaction (classifier score) with SULT1A1 (0.93), SULT1A2 (0.93), SULT1B1 (0.93), SULT1C2 (0.93), SULT1E1 (0.93), SULT4A1 (0.93).